Organism: Algoriphagus halophilus. Proteins placed by automatic annotation (unreviewed entries).

Member: 6-carboxytetrahydropterin synthase (EC 4.1.2.50). Genes: SAMN05444394_0578 (A0A1N6DA17), SAMN05444394_3819 (A0A1N6HG22)
  7,8-dihydroneopterin 3'-triphosphate + H2O = 6-carboxy-5,6,7,8-tetrahydropterin + triphosphate + acetaldehyde + 2 H(+) [RHEA:27966]
Member: 7-carboxy-7-deazaguanine synthase (EC 4.3.99.3). Genes: queE (SAMN05444394_3815, A0A1N6HFM2)
  6-carboxy-5,6,7,8-tetrahydropterin + H(+) = 7-carboxy-7-carbaguanine + NH4(+) [RHEA:27974]

Pathway: 7-cyano-7-deazaguanine biosynthesis (purine metabolism) in Algoriphagus halophilus.
